One subsystem of EMBL GEMs Sphingomonas soli NBRC 100801, a genome-scale metabolic model of Sphingomonas soli NBRC 100801: 15 reactions and 19 genes.
The model file names no subsystems; reactions are grouped by the subsystem or pathway that their identifiers have in BiGG, VMH, KEGG or MetaCyc, so a group may be only a fragment of its pathway.

- ATP + Alpha-D-Ribose 5-phosphate <=> AMP + H+ + 5-Phospho-alpha-D-ribose 1-diphosphate in the cytosol. Phosphoribosylpyrophosphate synthetase (EC 2.7.6.1), encoded by WP_066798068.1.
- ATP + 5-Phospho-alpha-D-ribose 1-diphosphate => Diphosphate + 1-(5-Phosphoribosyl)-ATP in the cytosol. ATP phosphoribosyltransferase (EC 2.4.2.17), encoded by WP_066798466.1.
- H2O + 1-(5-Phosphoribosyl)-ATP => H+ + Diphosphate + 1-(5-Phosphoribosyl)-AMP in the cytosol. Phosphoribosyl-ATP pyrophosphatase (EC 3.6.1.31), encoded by WP_066799012.1.
- H2O + 1-(5-Phosphoribosyl)-AMP => 1-(5-Phosphoribosyl)-5-[(5-phosphoribosylamino)methylideneamino]imidazole-4-carboxamide in the cytosol. Phosphoribosyl-AMP cyclohydrolase (EC 3.5.4.19), encoded by WP_066795284.1 or WP_066799012.1.
- 1-(5-Phosphoribosyl)-5-[(5-phosphoribosylamino)methylideneamino]imidazole-4-carboxamide <=> 5-[(5-phospho-1-deoxyribulos-1-ylamino)methylideneamino]-1-(5-phosphoribosyl)imidazole-4-carboxamide in the cytosol. 1-(5-phosphoribosyl)-5-[(5-phosphoribosylamino)methylideneamino)imidazole-4-carboxamide isomerase (EC 5.3.1.16), encoded by WP_066795515.1 or WP_066799006.1.
- L-Glutamine + 5-[(5-phospho-1-deoxyribulos-1-ylamino)methylideneamino]-1-(5-phosphoribosyl)imidazole-4-carboxamide => 5-Amino-1-(5-Phospho-D-ribosyl)imidazole-4-carboxamide + D-erythro-1-(Imidazol-4-yl)glycerol 3-phosphate + L-Glutamate + H+ in the cytosol. Imidazole-glycerol-3-phosphate synthase (EC 4.1.3.-), encoded by WP_066799008.1 or (WP_066799004.1 and WP_066799008.1) or (WP_066801062.1 and WP_066801066.1).
- D-erythro-1-(Imidazol-4-yl)glycerol 3-phosphate => H2O + 3-(Imidazol-4-yl)-2-oxopropyl phosphate in the cytosol. Imidazoleglycerol-phosphate dehydratase (EC 4.2.1.19), encoded by WP_066799187.1.
- L-Glutamate + 3-(Imidazol-4-yl)-2-oxopropyl phosphate => 2-Oxoglutarate + L-Histidinol phosphate in the cytosol. Histidinol-phosphate transaminase (EC 2.6.1.9), encoded by WP_066798024.1.
- H2O + L-Histidinol phosphate => L-Histidinol + Phosphate in the cytosol. Histidinol-phosphatase (EC 3.1.3.15), encoded by WP_066794763.1 or WP_066799187.1.
- H2O + L-Histidinol + 2 NAD+ => 3 H+ + L-Histidine + 2 NADH in the cytosol. Histidinol dehydrogenase (EC 1.1.1.23), encoded by WP_066798467.1.
- L-Histidine => Ammonium + Urocanate in the cytosol. Histidase r (EC 4.3.1.3), encoded by WP_066798626.1.
- H2O + Urocanate => 4-Imidazolone-5-propanoate in the cytosol. Urocanase (EC 4.2.1.49), encoded by WP_066798628.1.
- H2O + 4-Imidazolone-5-propanoate => H+ + N-Formimidoyl-L-glutamate in the cytosol. Imidazolonepropionase (EC 3.5.2.7), encoded by WP_066798625.1.
- 2 H+ + H2O + N-Formimidoyl-L-glutamate => Ammonia + N-Formyl-L-glutamate in the cytosol. FORGLUIH (EC 3.5.3.13), encoded by WP_066798624.1.
- H2O + N-Formyl-L-glutamate => Formate + L-Glutamate + 2 H+ in the cytosol. N-Formyl-L-glutamate amidohydrolase (EC 3.5.1.68), encoded by WP_066798627.1.

Subsystem: Histidine metabolism